Organism: Xanthomarina gelatinilytica. Proteins placed by automatic annotation (unreviewed entries).

Sub-pathway: D-glyceraldehyde 3-phosphate and glycerone phosphate from D-glucose
Step 2 of 4: glucose-6-phosphate isomerase (EC 5.3.1.9). Genes: pgi (D778_01635, M7MLH7)
  alpha-D-glucose 6-phosphate = beta-D-fructose 6-phosphate [RHEA:11816]
Step 3 of 4: 6-phosphofructokinase (EC 2.7.1.11). Genes: pfkA (D778_00118, M7MJ52)
  beta-D-fructose 6-phosphate + ATP = beta-D-fructose 1,6-bisphosphate + ADP + H(+) [RHEA:16109]
Step 4 of 4: fructose-bisphosphate aldolase (EC 4.1.2.13). Genes: D778_02443 (M7N1I3)
  beta-D-fructose 1,6-bisphosphate = D-glyceraldehyde 3-phosphate + dihydroxyacetone phosphate [RHEA:14729]

Sub-pathway: D-glyceraldehyde 3-phosphate from glycerone phosphate
Step 1 of 1: triose-phosphate isomerase (EC 5.3.1.1). Genes: tpiA (D778_00332, M7MFF6)
  D-glyceraldehyde 3-phosphate = dihydroxyacetone phosphate [RHEA:18585]

Sub-pathway: pyruvate from D-glyceraldehyde 3-phosphate
Step 2 of 5: phosphoglycerate kinase (EC 2.7.2.3). Genes: pgk (D778_01833, M7NBS1)
  (2R)-3-phosphoglycerate + ATP = (2R)-3-phospho-glyceroyl phosphate + ADP [RHEA:14801]
Step 3 of 5: phosphoglycerate mutase (2,3-diphosphoglycerate-dependent) (EC 5.4.2.11); phosphoglycerate mutase (2,3-diphosphoglycerate-independent) (EC 5.4.2.12). Genes: gpmI (D778_02479, M7ML74)
  (2R)-2-phosphoglycerate = (2R)-3-phosphoglycerate [RHEA:15901]
Step 4 of 5: phosphopyruvate hydratase (EC 4.2.1.11). Genes: eno (D778_00683, M7MHT9)
  (2R)-2-phosphoglycerate = phosphoenolpyruvate + H2O [RHEA:10164]
Step 5 of 5: pyruvate kinase (EC 2.7.1.40). Genes: D778_01765 (M7MLV6)
  pyruvate + ATP = phosphoenolpyruvate + ADP + H(+) [RHEA:18157]

Pathway: glycolysis (carbohydrate degradation) in Xanthomarina gelatinilytica.
